# Progesterone-mediated oocyte maturation - Hippoglossus stenolepis (Pacific halibut)
KEGG pathway hsp04914
Organism: Hippoglossus stenolepis (Pacific halibut) (Eukaryotes > Animals > Fishes > other Teleostei)
The steps and any description are KEGG's general ones. This genome's genes are matched to them by orthology.
Class: Organismal Systems > Endocrine system

Xenopus oocytes are naturally arrested at G2 of meiosis I. Exposure to either insulin/IGF-1 or the steroid hormone progesterone breaks this arrest and induces resumption of the two meiotic division cycles and maturation of the oocyte into a mature, fertilizable egg. This process is termed oocyte maturation. The transition is accompanied by an increase in maturation promoting factor (MPF or Cdc2/cyclin B) which precedes germinal vesicle breakdown (GVBD). Most reports point towards the Mos-MEK1-ERK2 pathway [where ERK is an extracellular signal-related protein kinase, MEK is a MAPK/ERK kinase and Mos is a p42(MAPK) activator] and the polo-like kinase/CDC25 pathway as responsible for the activation of MPF in meiosis, most likely triggered by a decrease in cAMP.

Interactions and regulation (reference wiring, genes placed by orthology)
Key: -> activation, -| inhibition, => induced expression, =| repressed expression, --- binding, -+- dissociation, ..> indirect effect, -/- lost interaction, ... state change.
spdya -> cdk1; cdk2
Progesterone -> pgr
pgr -> pik3cb group (pik3cb, pik3cd, pik3r2, pik3r3b, pik3r1, 118117868 [PIK3CA_B_D], 118121033 [PIK3CA_B_D], 118102955 [PIK3CA_B_D], 118114686 [PIK3R1_2_3], 118117905 [PIK3R1_2_3], 118120902 [PIK3R1_2_3]); mapk8b group (mapk8b, mapk8a, mapk9, mapk10, mapk12a, mapk11, mapk12b, mapk14a, mapk13, mapk14b, zgc:171775)
gnai3 group (gnai3, gnai1, 118109947 [GNAI], 118104566 [GNAI], 118104649 [GNAI]) -| adcy2a group (adcy2a, adcy2b, adcy3a, adcy5, adcy7, adcy8, adcy9a, 118118137 [ADCY1], 118120649 [ADCY1], 118099052 [ADCY3], 118110500 [ADCY6], 118110721 [ADCY6], si:dkey-206f10.1, si:ch211-132f19.7, 118123534 [ADCY9])
adcy2a group is linked to prkacaa group (prkacaa, prkacbb, prkacba, 118123348 [PKA]) via 3',5'-Cyclic AMP
aurka -> cpeb4b group (cpeb4b, cpeb3, cpeb2, cpeb1b, 118112059 [CPEB]) (phosphorylation)
hsp90aa1.2/hsp90aa1.1/hsp90ab1 -> mos
mos -> map2k1 (phosphorylation)
map2k1 -> mapk1/mapk3 (phosphorylation)
mapk1/mapk3 -> rps6ka3b group (rps6ka3b, rps6ka1, rps6kal, 118109459 [RPS6KA]) (phosphorylation)
rps6ka3b group -> bub1 (phosphorylation)
rps6ka3b group -| pkmyt1 (phosphorylation)
pkmyt1 -| cdk1 (phosphorylation)
bub1 ..> mad1l1/mad2l1/mad2l2
mad1l1/mad2l1/mad2l2 -| fzr1b/118121447 [CDH1]/118118155 [CDH1]
fzr1b/118121447 [CDH1]/118118155 [CDH1] ..> anapc1 group (anapc1, anapc2, cdc27, anapc4, anapc5, cdc16, anapc7, cdc23, anapc10, anapc11, cdc26, anapc13, anapc15, anapc16)
plk1 -> cdc25b (phosphorylation)
cdc25b -> cdk1 (dephosphorylation)
ins/118112388 [INS] -> igf1ra/igf1rb
igf1ra/igf1rb ..> pik3cb group; kras/zgc:55558
pik3cb group is linked to akt2 group (akt2, akt3b, akt1, akt3a, 118121900 [AKT]) via Phosphatidylinositol-3,4,5-trisphosphate/1-Phosphatidyl-1D-myo-inositol 3,4-bisphosphate
akt2 group -> pde3b (phosphorylation)
kras/zgc:55558 -> braf/raf1a/araf
igf3/igf1 -> igf1ra/igf1rb
ccnb1 --- cdk1

Genes
pgr (118105866): progesterone receptor [K08556]
118114686: phosphoinositide-3-kinase regulatory subunit alpha/beta/delta [K02649]
118117905: phosphoinositide-3-kinase regulatory subunit alpha/beta/delta [K02649]
pik3r2 (118117936): phosphatidylinositol 3-kinase regulatory subunit beta [K02649]
pik3r3b (118120979): phosphoinositide-3-kinase, regulatory subunit 3b (gamma) isoform X1 [K02649]
pik3r1 (118125392): phosphatidylinositol 3-kinase regulatory subunit alpha isoform X1 [K02649]
118120902: phosphoinositide-3-kinase regulatory subunit alpha/beta/delta [K02649]
pik3cb (118106261): phosphatidylinositol 4,5-bisphosphate 3-kinase catalytic subunit beta isoform [K00922; EC 2.7.1.153]
118117868: phosphatidylinositol 4,5-bisphosphate 3-kinase catalytic subunit alpha isoform [K00922; EC 2.7.1.153]
pik3cd (118111369): phosphatidylinositol 4,5-bisphosphate 3-kinase catalytic subunit delta isoform [K00922; EC 2.7.1.153]
118121033: phosphatidylinositol 4,5-bisphosphate 3-kinase catalytic subunit alpha isoform [K00922; EC 2.7.1.153]
118102955: phosphatidylinositol 4,5-bisphosphate 3-kinase catalytic subunit alpha isoform [K00922; EC 2.7.1.153]
mapk8b (118100088): mitogen-activated protein kinase 8 isoform X1 [K04440; EC 2.7.11.24]
mapk8a (118118847): mitogen-activated protein kinase 8 isoform X1 [K04440; EC 2.7.11.24]
mapk9 (118112070): mitogen-activated protein kinase 9 [K04440; EC 2.7.11.24]
mapk10 (118098029): mitogen-activated protein kinase 10 isoform X1 [K04440; EC 2.7.11.24]
mapk12a (118109156): mitogen-activated protein kinase 12 [K04441; EC 2.7.11.24]
mapk11 (118101535): mitogen-activated protein kinase 11 [K04441; EC 2.7.11.24]
mapk12b (118101536): mitogen-activated protein kinase 12b [K04441; EC 2.7.11.24]
mapk14a (118110753): mitogen-activated protein kinase 14A isoform X1 [K04441; EC 2.7.11.24]
mapk13 (118111319): mitogen-activated protein kinase 13 [K04441; EC 2.7.11.24]
zgc:171775 (118111462): STKc_p38 domain-containing protein isoform X1 [K04441; EC 2.7.11.24]
mapk14b (118104855): mitogen-activated protein kinase 14B isoform X1 [K04441; EC 2.7.11.24]
118109947: guanine nucleotide-binding protein G(i) subunit alpha-1 [K04630]
gnai3 (118110934): guanine nucleotide-binding protein G(i) subunit alpha [K04630]
gnai1 (118101688): guanine nucleotide-binding protein G(i) subunit alpha-1 [K04630]
118104566: guanine nucleotide-binding protein G(i) subunit alpha-2 [K04630]
118104649: guanine nucleotide-binding protein G(i) subunit alpha-2 [K04630]
118118137: adenylate cyclase type 1 isoform X1 [K08041; EC 4.6.1.1]
118120649: adenylate cyclase type 1 isoform X2 [K08041; EC 4.6.1.1]
adcy2a (118114339): adenylate cyclase type 2 isoform X2 [K08042; EC 4.6.1.1]
adcy2b (118125234): adenylate cyclase type 2b isoform X1 [K08042; EC 4.6.1.1]
adcy3a (118113773): adenylate cyclase type 3 [K08043; EC 4.6.1.1]
118099052: adenylate cyclase type 3-like [K08043; EC 4.6.1.1]
adcy5 (118119955): adenylate cyclase type 5 isoform X1 [K08045; EC 4.6.1.1]
118110500: adenylate cyclase type 6 [K08046; EC 4.6.1.1]
118110721: adenylate cyclase type 6 [K08046; EC 4.6.1.1]
adcy7 (118106353): adenylate cyclase type 7 isoform X1 [K08047; EC 4.6.1.1]
si:dkey-206f10.1 (118099234): adenylate cyclase type 8 isoform X1 [K08048; EC 4.6.1.1]
adcy8 (118118361): adenylate cyclase type 8 isoform X1 [K08048; EC 4.6.1.1]
si:ch211-132f19.7 (118103313): adenylate cyclase type 8 [K08048; EC 4.6.1.1]
118123534: adenylate cyclase type 9 [K08049; EC 4.6.1.1]
adcy9a (118120272): adenylate cyclase type 9 [K08049; EC 4.6.1.1]
118123348: cAMP-dependent protein kinase catalytic subunit alpha [K04345; EC 2.7.11.11]
prkacaa (118123233): protein kinase, cAMP-dependent, catalytic, alpha, genome duplicate a isoform X1 [K04345; EC 2.7.11.11]
prkacbb (118117870): protein kinase, cAMP-dependent, catalytic, beta b isoform X1 [K04345; EC 2.7.11.11]
prkacba (118121305): protein kinase, cAMP-dependent, catalytic, beta a isoform X1 [K04345; EC 2.7.11.11]
aurka (118105446): aurora kinase A isoform X1 [K11481; EC 2.7.11.1]
cpeb4b (118122651): cytoplasmic polyadenylation element-binding protein 4b isoform X1 [K02602]
cpeb3 (118118740): cytoplasmic polyadenylation element-binding protein 3 isoform X1 [K02602]
118112059: cytoplasmic polyadenylation element-binding protein 4 isoform X1 [K02602]
cpeb2 (118120810): cytoplasmic polyadenylation element-binding protein 2 isoform X1 [K02602]
cpeb1b (118119165): cytoplasmic polyadenylation element-binding protein 1 isoform X2 [K02602]
spdya (118116904): speedy protein A isoform X1 [K08694]
cdk2 (118105369): cyclin-dependent kinase 2 [K02206; EC 2.7.11.22]
cdk1 (118119385): cyclin-dependent kinase 1 isoform X1 [K02087; EC 2.7.11.22, 2.7.11.23]
ccna1 (118122266): cyclin-A1 [K06627]
ccna2 (118112624): cyclin-A2 [K06627]
mos (118098468): proto-oncogene serine/threonine-protein kinase mos [K04367; EC 2.7.11.1]
hsp90aa1.2 (118099068): heat shock protein 90, alpha (cytosolic), class A member 1, tandem duplicate 2 [K04079]
hsp90aa1.1 (118099069): heat shock protein HSP 90-alpha 1 [K04079]
hsp90ab1 (118099876): heat shock protein HSP 90-beta isoform X1 [K04079]
map2k1 (118109512): dual specificity mitogen-activated protein kinase kinase 1 [K04368; EC 2.7.12.2]
mapk1 (118114727): mitogen-activated protein kinase 1 [K04371; EC 2.7.11.24]
mapk3 (118122982): mitogen-activated protein kinase 3 [K04371; EC 2.7.11.24]
rps6ka3b (118098328): ribosomal protein S6 kinase alpha-3 isoform X1 [K04373; EC 2.7.11.1]
118109459: ribosomal protein S6 kinase alpha-2 isoform X1 [K04373; EC 2.7.11.1]
rps6ka1 (118116823): ribosomal protein S6 kinase alpha-1 isoform X2 [K04373; EC 2.7.11.1]
rps6kal (118112303): ribosomal protein S6 kinase alpha-6 isoform X1 [K04373; EC 2.7.11.1]
pkmyt1 (118100478): membrane-associated tyrosine- and threonine-specific cdc2-inhibitory kinase [K06633; EC 2.7.11.1]
ccnb1 (118098128): G2/mitotic-specific cyclin-B1 isoform X2 [K05868]
ccnb2 (118106162): G2/mitotic-specific cyclin-B2 [K21770]
ccnp (118106347): cyclin N-terminal domain-containing protein 2 [K21770]
stk10 (118121856): serine/threonine-protein kinase 10 [K08837; EC 2.7.11.1]
plk1 (118098020): serine/threonine-protein kinase PLK1 [K06631; EC 2.7.11.21]
cdc25b (118116821): M-phase inducer phosphatase 2 [K05866; EC 3.1.3.48]
118112388: insulin [K04526]
ins (118122248): insulin [K04526]
igf3 (118110683): insulin-like growth factor 3 [K05459]
igf1 (118101635): insulin-like growth factor I isoform X1 [K05459]
igf1ra (118109282): insulin-like growth factor 1a receptor [K05087; EC 2.7.10.1]
igf1rb (118122842): insulin-like growth factor 1b receptor [K05087; EC 2.7.10.1]
akt2 (118106240): RAC-beta serine/threonine-protein kinase [K04456; EC 2.7.11.1]
akt3b (118098902): RAC-gamma serine/threonine-protein kinase [K04456; EC 2.7.11.1]
118121900: RAC-beta serine/threonine-protein kinase isoform X1 [K04456; EC 2.7.11.1]
akt1 (118116209): RAC-alpha serine/threonine-protein kinase isoform X1 [K04456; EC 2.7.11.1]
akt3a (118118965): RAC-gamma serine/threonine-protein kinase [K04456; EC 2.7.11.1]
pde3b (118105480): cGMP-inhibited 3',5'-cyclic phosphodiesterase B [K13296; EC 3.1.4.17]
kras (118109259): GTPase KRas isoform X1 [K07827]
zgc:55558 (118123859): GTPase KRas isoform X1 [K07827]
araf (118114645): serine/threonine-protein kinase A-Raf [K08845; EC 2.7.11.1]
braf (118101548): serine/threonine-protein kinase B-raf isoform X1 [K04365; EC 2.7.11.1]
raf1a (118111456): raf-1 proto-oncogene, serine/threonine kinase a isoform X1 [K04366; EC 2.7.11.1]
bub1 (118099287): mitotic checkpoint serine/threonine-protein kinase BUB1 isoform X1 [K02178; EC 2.7.11.1]
mad1l1 (118123565): mitotic spindle assembly checkpoint protein MAD1 [K06679]
mad2l1 (118102231): mitotic spindle assembly checkpoint protein MAD2A [K02537]
mad2l2 (118110889): mitotic spindle assembly checkpoint protein MAD2B [K13728]
118121447: fizzy-related protein homolog [K03364]
fzr1b (118118079): fizzy-related protein homolog [K03364]
118118155: fizzy-related protein homolog [K03364]
anapc1 (118119216): anaphase-promoting complex subunit 1 isoform X1 [K03348]
anapc2 (118123005): anaphase-promoting complex subunit 2 [K03349]
cdc27 (118123700): cell division cycle protein 27 homolog isoform X1 [K03350]
anapc4 (118120821): anaphase-promoting complex subunit 4 isoform X1 [K03351]
anapc5 (118115604): anaphase-promoting complex subunit 5 [K03352]
cdc16 (118120277): cell division cycle protein 16 homolog [K03353]
anapc7 (118114877): anaphase-promoting complex subunit 7 [K03354]
cdc23 (118122406): cell division cycle protein 23 homolog [K03355]
anapc10 (118102390): anaphase-promoting complex subunit 10 [K03357]
anapc11 (118117826): anaphase-promoting complex subunit 11 [K03358]
cdc26 (118125586): anaphase-promoting complex subunit CDC26 [K03359]
anapc13 (118110062): anaphase-promoting complex subunit 13 [K12456]
anapc15 (118105919): anaphase-promoting complex subunit 15 [K25228]
anapc16 (118101016): anaphase-promoting complex subunit 16 [K25229]
kif22 (118100477): kinesin-like protein KIF22 [K10403]

Compounds on the reference map, across all species
Progesterone; 3',5'-Cyclic AMP; Phosphatidylinositol-3,4,5-trisphosphate; 1-Phosphatidyl-1D-myo-inositol 3,4-bisphosphate

Related pathways
MAPK signaling pathway; Cell cycle
